A KEGG organism pathway
Organism: Stenotrophomonas oahuensis (Prokaryotes > Bacteria > other Gammaproteobacteria > Stenotrophomonas)
Projected from a reference pathway through KEGG orthologs, so not all of it need apply to this organism.

[Reaction sequence 1]
Step 1: D-Glucose 1-phosphate => dTDP-glucose. dTTP + D-Glucose 1-phosphate <=> Diphosphate + dTDP-glucose (R02328, EC 2.7.7.24). Catalysed by glucose-1-phosphate thymidylyltransferase: rfbA (PDM29_10325).
Step 2: dTDP-glucose => dTDP-4-oxo-6-deoxy-D-glucose. dTDP-glucose <=> dTDP-4-oxo-6-deoxy-D-glucose + H2O (R06513, EC 4.2.1.46). Catalysed by dTDP-glucose 4,6-dehydratase: rfbB (PDM29_10320).
Step 3: dTDP-4-oxo-6-deoxy-D-glucose <=> dTDP-4-dehydro-beta-L-rhamnose (R06514, EC 5.1.3.13). Catalysed by dTDP-4-dehydrorhamnose 3,5-epimerase: rfbC (PDM29_10330).
Step 4: dTDP-4-dehydro-beta-L-rhamnose => dTDP-L-rhamnose. dTDP-L-rhamnose + NADP+ <=> dTDP-4-dehydro-beta-L-rhamnose + NADPH + H+ (R02777, EC 1.1.1.133). Catalysed by dTDP-4-dehydrorhamnose reductase: rfbD (PDM29_10335).

[Further reactions]
D-Glucose 1-phosphate <=> D-Glucose 6-phosphate (R08639, EC 5.4.2.2). Catalysed by phosphomannomutase / phosphoglucomutase: PDM29_09085, PDM29_10305.
1D-myo-Inositol 3-phosphate => myo-Inositol. 1D-myo-Inositol 3-phosphate + H2O <=> myo-Inositol + Orthophosphate (R01187, EC 3.1.3.25). Catalysed by myo-inositol-1(or 4)-monophosphatase: PDM29_00165.
D-Glucose => D-Glucose 6-phosphate. ATP + D-Glucose <=> ADP + D-Glucose 6-phosphate (R00299, EC 2.7.1.2). Catalysed by glucokinase: PDM29_03965, glk (PDM29_15050), PDM29_16035.

This pathway is Streptomycin biosynthesis - Stenotrophomonas oahuensis.
KEGG pathway sou00521
Class: Metabolism > Biosynthesis of other secondary metabolites

[Modules complete in this genome]
dTDP-L-Rha biosynthesis, Glc-1P => dTDP-L-Rha (M00793)
